A KEGG organism pathway
Organism: Pacificitalea manganoxidans (Prokaryotes > Bacteria > Alphaproteobacteria > Pacificitalea)
Derived from the reference map by orthology, which does not show that the pathway is active here.

Genes
  CBW24_13540: preprotein translocase subunit SecY [K03076]
  CBW24_13720: preprotein translocase subunit SecE [K03073]
  CBW24_04960: preprotein translocase subunit SecG [K03075]
  CBW24_03165: preprotein translocase subunit YajC [K03210]
  CBW24_13430: membrane protein insertase YidC [K03217]
  CBW24_01845: preprotein translocase subunit SecA [K03070; EC 7.4.2.8]
  CBW24_00645: protein-export chaperone SecB [K03071]
  CBW24_02600: signal recognition particle protein [K03106; EC 3.6.5.4]
  ffs (CBW24_14445): signal recognition particle sRNA small type [K01983]
  CBW24_05170: signal recognition particle-docking protein FtsY [K03110]
  CBW24_08340: Sec-independent protein translocase TatA [K03116]
  CBW24_08345: twin-arginine translocase subunit TatB [K03117]
  CBW24_08350: twin-arginine translocase subunit TatC [K03118]
  CBW24_01820: signal peptidase I [K03100; EC 3.4.21.89]
  CBW24_00115: signal peptidase II [K03101; EC 3.4.23.36]
  CBW24_16800: signal peptidase II [K03101; EC 3.4.23.36]

Name of this pathway: Protein export - Pacificitalea manganoxidans
KEGG pathway cmag03060
Class: Genetic Information Processing > Folding, sorting and degradation
